NAD(+) biosynthesis in Polyangium fumosum

Class: Cofactor biosynthesis. Proteins placed by automatic annotation (unreviewed entries).

Sub-pathway: iminoaspartate from L-aspartate (oxidase route)
Step 1 of 1: L-aspartate oxidase (EC 1.4.3.16). Genes: nadB (E8A74_22770, A0A4U1J8X1)
  L-aspartate + O2 = iminosuccinate + H2O2 [RHEA:25876]

Sub-pathway: nicotinate D-ribonucleotide from nicotinate
Step 1 of 1: nicotinate phosphoribosyltransferase (EC 6.3.4.21). Genes: E8A74_14680 (A0A4U1JCX5)
  5-phospho-alpha-D-ribose 1-diphosphate + nicotinate + ATP + H2O = nicotinate beta-D-ribonucleotide + ADP + phosphate + diphosphate [RHEA:36163]

Sub-pathway: quinolinate from iminoaspartate
Step 1 of 1: quinolinate synthase (EC 2.5.1.72). Genes: nadA (E8A74_03025, A0A4U1JJ54)
  iminosuccinate + dihydroxyacetone phosphate = quinolinate + phosphate + 2 H2O + H(+) [RHEA:25888]

Sub-pathway: nicotinate D-ribonucleotide from quinolinate
Step 1 of 1: nicotinate-nucleotide diphosphorylase (carboxylating) (EC 2.4.2.19). Genes: nadC (E8A74_23450, A0A4U1JAV7)
  nicotinate beta-D-ribonucleotide + CO2 + diphosphate = quinolinate + 5-phospho-alpha-D-ribose 1-diphosphate + 2 H(+) [RHEA:12733]

Sub-pathway: deamido-NAD(+) from nicotinate D-ribonucleotide
Step 1 of 1: nicotinate-nucleotide adenylyltransferase (EC 2.7.7.18). Genes: nadD (E8A74_33240, A0A4U1J154)
  nicotinate beta-D-ribonucleotide + ATP + H(+) = deamido-NAD(+) + diphosphate [RHEA:22860]

Sub-pathway: NAD(+) from deamido-NAD(+) (L-Gln route)
Step 1 of 1: NAD(+) synthase (glutamine-hydrolyzing) (EC 6.3.5.1). Genes: nadE (E8A74_03535, A0A4U1JJD6)
  deamido-NAD(+) + L-glutamine + ATP + H2O = L-glutamate + AMP + diphosphate + NAD(+) + H(+) [RHEA:24384]

Not placed at a step:
Other members. Genes: E8A74_00680 (A0A4V5PNN2)
